7,8-dihydroneopterin triphosphate biosynthesis in Carbonactinospora thermoautotrophica

Class: Cofactor biosynthesis. Proteins placed by automatic annotation (unreviewed entries).

Sub-pathway: 7,8-dihydroneopterin triphosphate from GTP
Step 1 of 1: GTP cyclohydrolase I (EC 3.5.4.16). Genes: folE (LI90_507, A0A132MLY3), folE (LI90_2378, A0A132MUG5)
  GTP + H2O = 7,8-dihydroneopterin 3'-triphosphate + formate + H(+) [RHEA:17473]
